Pathway: Lipopolysaccharide biosynthesis - Acidithiobacillus ferriphilus
KEGG pathway afp00540
Organism: Acidithiobacillus ferriphilus (Prokaryotes > Bacteria > other Pseudomonadota > Acidithiobacillus)
Derived from the reference map by orthology, which does not show that the pathway is active here.
Class: Metabolism > Glycan biosynthesis and metabolism

KDO2-lipid A biosynthesis, Raetz pathway, LpxL-LpxM type (module M00060, partly present)
(1) UDP-N-acetyl-alpha-D-glucosamine => UDP-3-O-(3-hydroxytetradecanoyl)-N-acetylglucosamine. (3R)-3-Hydroxytetradecanoyl-[acyl-carrier protein] + UDP-N-acetyl-alpha-D-glucosamine <=> Acyl-carrier protein + UDP-3-O-(3-hydroxytetradecanoyl)-N-acetylglucosamine (R04567, EC 2.3.1.129). Catalysed by UDP-N-acetylglucosamine acyltransferase: lpxA (K1Y48_00345).
(2) UDP-3-O-(3-hydroxytetradecanoyl)-N-acetylglucosamine => UDP-3-O-(3-hydroxytetradecanoyl)-D-glucosamine. UDP-3-O-(3-hydroxytetradecanoyl)-N-acetylglucosamine + H2O <=> UDP-3-O-(3-hydroxytetradecanoyl)-D-glucosamine + Acetate (R04587, EC 3.5.1.108). Catalysed by UDP-3-O-[3-hydroxymyristoyl] N-acetylglucosamine deacetylase: lpxC (K1Y48_07410).
(3) UDP-3-O-(3-hydroxytetradecanoyl)-D-glucosamine => UDP-2,3-bis(3-hydroxytetradecanoyl)glucosamine. UDP-3-O-(3-hydroxytetradecanoyl)-D-glucosamine + (3R)-3-Hydroxytetradecanoyl-[acyl-carrier protein] <=> UDP-2,3-bis(3-hydroxytetradecanoyl)glucosamine + Acyl-carrier protein (R04550, EC 2.3.1.191). Catalysed by UDP-3-O-[3-hydroxymyristoyl] glucosamine N-acyltransferase: lpxD (K1Y48_00355).
(4) UDP-2,3-bis(3-hydroxytetradecanoyl)glucosamine => Lipid X. UDP-2,3-bis(3-hydroxytetradecanoyl)glucosamine + H2O <=> UMP + Lipid X (R04549, EC 3.6.1.54). Catalysed by UDP-2,3-diacylglucosamine hydrolase: K1Y48_11310.
(5) UDP-2,3-bis(3-hydroxytetradecanoyl)glucosamine + Lipid X => Lipid A disaccharide. UDP-2,3-bis(3-hydroxytetradecanoyl)glucosamine + Lipid X <=> UDP + Lipid A disaccharide (R04606, EC 2.4.1.182). Catalysed by lipid-A-disaccharide synthase: lpxB (K1Y48_00330).
(6) Lipid A disaccharide => 2,3,2'3'-Tetrakis(3-hydroxytetradecanoyl)-D-glucosaminyl-1,6-beta-D-glucosamine 1,4'-bisphosphate. ATP + Lipid A disaccharide <=> ADP + 2,3,2'3'-Tetrakis(3-hydroxytetradecanoyl)-D-glucosaminyl-1,6-beta-D-glucosamine 1,4'-bisphosphate (R04657, EC 2.7.1.130). Catalysed by tetraacyldisaccharide 4'-kinase: lpxK (K1Y48_02205).
(7) 2,3,2'3'-Tetrakis(3-hydroxytetradecanoyl)-D-glucosaminyl-1,6-beta-D-glucosamine 1,4'-bisphosphate => 3-Deoxy-D-manno-octulosonyl-lipid IV(A). 2,3,2'3'-Tetrakis(3-hydroxytetradecanoyl)-D-glucosaminyl-1,6-beta-D-glucosamine 1,4'-bisphosphate + CMP-3-deoxy-D-manno-octulosonate <=> 3-Deoxy-D-manno-octulosonyl-lipid IV(A) + CMP (R04658, EC 2.4.99.12). Catalysed by 3-deoxy-D-manno-octulosonic-acid transferase: waaA (K1Y48_07480).
(8) 3-Deoxy-D-manno-octulosonyl-lipid IV(A) => KDO2-lipid IVA. 3-Deoxy-D-manno-octulosonyl-lipid IV(A) + CMP-3-deoxy-D-manno-octulosonate <=> KDO2-lipid IVA + CMP (R05074, EC 2.4.99.13). Catalysed by 3-deoxy-D-manno-octulosonic-acid transferase: waaA.
(9) KDO2-lipid IVA => Lauroyl-KDO2-lipid IV(A). Dodecanoyl-[acyl-carrier protein] + KDO2-lipid IVA <=> Lauroyl-KDO2-lipid IV(A) + Acyl-carrier protein (R05146, EC 2.3.1.241). Catalysed by Kdo2-lipid IVA lauroyltransferase/acyltransferase: K1Y48_07485.
(10) Lauroyl-KDO2-lipid IV(A) => KDO2-lipid A. Reaction R05075. No gene is listed for this step.

Further reactions
  Lipid IVB => Deacyl-lipid IVB. Lipid IVB + H2O <=> Deacyl-lipid IVB + (R)-3-Hydroxymyristic acid (R12198, EC 3.1.1.-). Catalysed by lipid A 3-O-deacylase: K1Y48_05840, K1Y48_07590.
  2,3,2'3'-Tetrakis(3-hydroxytetradecanoyl)-D-glucosaminyl-1,6-beta-D-glucosamine 1,4'-bisphosphate => Deacyl-lipid IVA. 2,3,2'3'-Tetrakis(3-hydroxytetradecanoyl)-D-glucosaminyl-1,6-beta-D-glucosamine 1,4'-bisphosphate + H2O <=> Deacyl-lipid IVA + (R)-3-Hydroxymyristic acid (R12199, EC 3.1.1.-). Catalysed by lipid A 3-O-deacylase: K1Y48_05840, K1Y48_07590.
  Octadecanoyl-[acyl-carrier protein] + H. pylori KDO2-lipid IVA <=> Stearoyl-KDO2-lipid IVA + Acyl-carrier protein (R12193, EC 2.3.1.-). Catalysed by Kdo2-lipid IVA lauroyltransferase/acyltransferase: K1Y48_07485.
  3-Deoxy-D-manno-octulosonyl-lipid IV(A) + CMP-3-deoxy-D-manno-octulosonate <=> Di[3-deoxy-D-manno-octulosonyl]-lipid IV(A) + CMP (R06285, EC 2.4.99.13). Catalysed by 3-deoxy-D-manno-octulosonic-acid transferase: waaA.

Other genes on the map
  waaC (K1Y48_07470): lipopolysaccharide heptosyltransferase I [K02841; EC 2.4.99.23]
  waaF (K1Y48_04450): lipopolysaccharide heptosyltransferase II [K02843; EC 2.4.99.24]
